DTTP biosynthesis in Devosia aurantiaca

Class: Pyrimidine metabolism. Proteins placed by automatic annotation (unreviewed entries).

Member: thymidylate synthase (EC 2.1.1.45). Genes: thyA (G5575_10460, A0A6M1SUH0)
  dUMP + (6R)-5,10-methylene-5,6,7,8-tetrahydrofolate = 7,8-dihydrofolate + dTMP [RHEA:12104]
